Base excision repair - Halomicrobium mukohataei
KEGG pathway hmu03410
Organism: Halomicrobium mukohataei (Prokaryotes > Archaea > Methanobacteriota > Halomicrobium)
Projected from a reference pathway through KEGG orthologs, so not all of it need apply to this organism.
Class: Genetic Information Processing > Replication and repair

Base excision repair (BER) is the predominant DNA damage repair pathway for the processing of small base lesions, derived from oxidation and alkylation damages. BER is normally defined as DNA repair initiated by lesion-specific DNA glycosylases and completed by either of the two sub-pathways: short-patch BER where only one nucleotide is replaced and long-patch BER where 2-13 nucleotides are replaced. Each sub-pathway of BER relies on the formation of protein complexes that assemble at the site of the DNA lesion and facilitate repair in a coordinated fashion. This process of complex formation appears to provide an increase in specificity and efficiency to the BER pathway, thereby facilitating the maintenance of genome integrity by preventing the accumulation of highly toxic repair intermediates.

Genes:
* Hmuk_2407: 8-oxoguanine DNA glycosylase domain protein [K03660; EC 3.2.2.-, 4.2.99.18]
* Hmuk_3075: DNA-(apurinic or apyrimidinic site) lyase [K10773; EC 3.2.2.-, 4.2.99.18]
* Hmuk_3103: endonuclease III [K10773; EC 3.2.2.-, 4.2.99.18]
* Hmuk_2013: HhH-GPD family protein [K10773; EC 3.2.2.-, 4.2.99.18]
* Hmuk_0448: HhH-GPD family protein [K03575; EC 3.2.2.31]
* Hmuk_2201: HhH-GPD family protein [K03575; EC 3.2.2.31]
* Hmuk_1015: Proliferating cell nuclear antigen, PCNA [K04802]
* Hmuk_2779: XPG I domain protein [K04799; EC 3.1.-.-]
* Hmuk_2723: DNA ligase I, ATP-dependent Dnl1 [K10747; EC 6.5.1.1, 6.5.1.6, 6.5.1.7]
* Hmuk_2070: HhH-GPD family protein [K01247; EC 3.2.2.21]
* Hmuk_0717: phage SPO1 DNA polymerase-related protein [K21929; EC 3.2.2.27]
* Hmuk_2639: Uracil-DNA glycosylase superfamily [K21929; EC 3.2.2.27]
* Hmuk_2571: conserved hypothetical protein [K21929; EC 3.2.2.27]
* Hmuk_0185: apurinic endonuclease Apn1 [K01151; EC 3.1.21.2]
* Hmuk_1059: phosphoesterase RecJ domain protein [K07462; EC 3.1.-.-]
* Hmuk_1084: DNA ligase, NAD-dependent [K01972; EC 6.5.1.2]
